umbelliferone biosynthesis

Organism: Nelumbo nucifera
Source: SacredlotusCyc enzyme list, placed on PMN pathways by enzyme name (computationally predicted pathway/genome database)

Reactions in order:
1. 4-coumarate + coenzyme A + ATP => (E)-4-coumaroyl-CoA + AMP + diphosphate (EC 6.2.1.12; 4-COUMARATE--COA-LIGASE-RXN)
   enzyme: 4-coumarate--CoA ligase, encoded by LOC104599133, LOC104599134, LOC104611494, LOC104600350, LOC104603180, LOC104606992
2. (E)-4-coumaroyl-CoA + 2-oxoglutarate + dioxygen => 2,4-dihydroxycinnamoyl-CoA + succinate + CO2 (EC 1.14.11; RXN-12963)
   enzyme: 4-coumaroyl 2-hydroxylase, encoded by LOC104609462, LOC104600015, LOC104612098, LOC104588272, LOC104603880, LOC104589294
3. 2,4-dihydroxycinnamoyl-CoA => umbelliferone + coenzyme A (RXN-12965; spontaneous)

Genes (12): LOC104599133, LOC104599134, LOC104611494, LOC104600350, LOC104603180, LOC104606992, LOC104609462, LOC104600015, LOC104612098, LOC104588272, LOC104603880, LOC104589294

Identifier: PWY-6982
Pathway class: Coumarins Biosynthesis
Linked pathways: 4-coumarate -> phenylpropanoid biosynthesis, initial reactions
Evidence in the reference record: computational

Summary (from the reference record of this pathway):
Umbelliferone is a coumarin found in all higher plants and an important intermediate in the synthesis of more complex derivatives, such as poly-hydroxylated/methoxylated/prenylated coumarins, furanocoumarins and pyranocoumarins. Early tracer experiments performed with Anthoxanthum nitens (vanilla grass) and Melilotus officinalis [PMID 13805037] and with Lavandula angustifolia (lavender) [PMID 13873722] showed that cinnamate is incorporated into coumarin and 7-hydroxycoumarins and that para-hydroxylation was a prerequisite for ortho-hydroxylation. These observations lead to proposing that umbelliferone is formed after the ortho-hydroxylation of 4-coumarate that leads to synthesis of 2,4-dihydroxycinnamate, and that the latter is subsequently transformed into umbelliferone by the spontaneous closure of the lactone ring, which occurs under acidic or neutral conditions (reviewed in ). 4-coumaroyl 2'-hydroxylase, a 2-oxoglutarate-dependent dioxygenase enzyme that catalyzes this hydroxylation, was identified much later from the common rue, Ruta graveolens [PMID 22168819]. The purified enzyme could not accept 4-coumarate, but catalyzed the hydroxylation of the activated form 4-coumaroyl-CoA, producing 2,4-dihydroxycinnamate which undergoes spontaneous lactonization to form umbelliferone. The same enzyme can also hydroxylate 6'-hydroxyferuloyl-CoA, forming 6'-hydroxyferuloyl-CoA that lactonizes spontaneously to form scopoletin [PMID 22168819] (see scopoletin biosynthesis). and
